# Thhalv10014591m.g targets (part 1 of 2)

Organism: Eutrema salsugineum
Source: PlantRegMap
Method: promoter motif matches that lie in conserved elements or pass the FunTFBS conservation filter

Targets with a functional binding site (FunTFBS) (518):
Thhalv10029033m.g Thhalv10012502m.g Thhalv10004095m.g Thhalv10010243m.g Thhalv10000998m.g Thhalv10026034m.g Thhalv10010548m.g Thhalv10025964m.g Thhalv10017191m.g Thhalv10018098m.g Thhalv10013283m.g Thhalv10008288m.g Thhalv10014379m.g Thhalv10023149m.g Thhalv10026260m.g Thhalv10027899m.g Thhalv10019788m.g Thhalv10019863m.g Thhalv10014914m.g Thhalv10008783m.g Thhalv10008598m.g Thhalv10028974m.g Thhalv10013114m.g Thhalv10001936m.g Thhalv10011362m.g
Thhalv10020389m.g Thhalv10006294m.g Thhalv10016125m.g Thhalv10021323m.g Thhalv10015655m.g Thhalv10022464m.g Thhalv10016859m.g Thhalv10001087m.g Thhalv10006007m.g Thhalv10018005m.g Thhalv10014031m.g Thhalv10002135m.g Thhalv10002374m.g Thhalv10012945m.g Thhalv10000556m.g Thhalv10006095m.g Thhalv10005492m.g Thhalv10001028m.g Thhalv10021312m.g Thhalv10010679m.g Thhalv10004401m.g Thhalv10028984m.g Thhalv10025358m.g Thhalv10005239m.g Thhalv10003218m.g
Thhalv10024251m.g Thhalv10021648m.g Thhalv10021959m.g Thhalv10014876m.g Thhalv10022627m.g Thhalv10008108m.g Thhalv10022385m.g Thhalv10016073m.g Thhalv10007257m.g Thhalv10025116m.g Thhalv10007709m.g Thhalv10009644m.g Thhalv10013981m.g Thhalv10028688m.g Thhalv10022174m.g Thhalv10008467m.g Thhalv10011639m.g Thhalv10011850m.g Thhalv10018189m.g Thhalv10002069m.g Thhalv10004851m.g Thhalv10020200m.g Thhalv10017822m.g Thhalv10004427m.g Thhalv10006192m.g
Thhalv10017225m.g Thhalv10009520m.g Thhalv10011534m.g Thhalv10026867m.g Thhalv10027828m.g Thhalv10000956m.g Thhalv10004429m.g Thhalv10011393m.g Thhalv10026037m.g Thhalv10016804m.g Thhalv10023497m.g Thhalv10015320m.g Thhalv10018229m.g Thhalv10013887m.g Thhalv10014152m.g Thhalv10026197m.g Thhalv10006712m.g Thhalv10009998m.g Thhalv10023949m.g Thhalv10028766m.g Thhalv10028744m.g Thhalv10025194m.g Thhalv10025796m.g Thhalv10027965m.g Thhalv10018561m.g
Thhalv10020077m.g Thhalv10007546m.g Thhalv10026342m.g Thhalv10005900m.g Thhalv10013537m.g Thhalv10018029m.g Thhalv10029065m.g Thhalv10007923m.g Thhalv10021069m.g Thhalv10003958m.g Thhalv10018512m.g Thhalv10002930m.g Thhalv10008150m.g Thhalv10014501m.g Thhalv10026462m.g Thhalv10005258m.g Thhalv10022886m.g Thhalv10011086m.g Thhalv10019025m.g Thhalv10024937m.g Thhalv10002685m.g Thhalv10015037m.g Thhalv10021546m.g Thhalv10005976m.g Thhalv10013861m.g
Thhalv10008447m.g Thhalv10008779m.g Thhalv10027503m.g Thhalv10016049m.g Thhalv10013256m.g Thhalv10015483m.g Thhalv10012746m.g Thhalv10018307m.g Thhalv10022166m.g Thhalv10011061m.g Thhalv10004730m.g Thhalv10017233m.g Thhalv10006729m.g Thhalv10022421m.g Thhalv10019201m.g Thhalv10010065m.g Thhalv10026394m.g Thhalv10008642m.g Thhalv10016173m.g Thhalv10022525m.g Thhalv10015325m.g Thhalv10016057m.g Thhalv10018336m.g Thhalv10008907m.g Thhalv10026366m.g
Thhalv10019786m.g Thhalv10010893m.g Thhalv10028338m.g Thhalv10006211m.g Thhalv10021682m.g Thhalv10023081m.g Thhalv10001791m.g Thhalv10010196m.g Thhalv10025165m.g Thhalv10005461m.g Thhalv10018817m.g Thhalv10028573m.g Thhalv10008540m.g Thhalv10028522m.g Thhalv10003700m.g Thhalv10004230m.g Thhalv10001488m.g Thhalv10022999m.g Thhalv10005464m.g Thhalv10017359m.g Thhalv10001357m.g Thhalv10004002m.g Thhalv10020682m.g Thhalv10013362m.g Thhalv10012552m.g
Thhalv10016863m.g Thhalv10000227m.g Thhalv10019824m.g Thhalv10022201m.g Thhalv10022606m.g Thhalv10012194m.g Thhalv10000969m.g Thhalv10020885m.g Thhalv10007298m.g Thhalv10025694m.g Thhalv10024768m.g Thhalv10002235m.g Thhalv10024212m.g Thhalv10011305m.g Thhalv10002677m.g Thhalv10010784m.g Thhalv10013119m.g Thhalv10003864m.g Thhalv10024297m.g Thhalv10016888m.g Thhalv10024552m.g Thhalv10007193m.g Thhalv10024434m.g Thhalv10005853m.g Thhalv10019631m.g
Thhalv10024490m.g Thhalv10027239m.g Thhalv10024340m.g Thhalv10004509m.g Thhalv10006188m.g Thhalv10012652m.g Thhalv10025562m.g Thhalv10025845m.g Thhalv10009132m.g Thhalv10001804m.g Thhalv10019197m.g Thhalv10017943m.g Thhalv10017546m.g Thhalv10005777m.g Thhalv10025541m.g Thhalv10010477m.g Thhalv10006361m.g Thhalv10005191m.g Thhalv10029067m.g Thhalv10011787m.g Thhalv10020112m.g Thhalv10011531m.g Thhalv10001435m.g Thhalv10008116m.g Thhalv10016494m.g
Thhalv10004918m.g Thhalv10018096m.g Thhalv10024726m.g Thhalv10024182m.g Thhalv10020137m.g Thhalv10026811m.g Thhalv10008923m.g Thhalv10007372m.g Thhalv10008448m.g Thhalv10005309m.g Thhalv10007203m.g Thhalv10024634m.g Thhalv10027425m.g Thhalv10026581m.g Thhalv10007608m.g Thhalv10017783m.g Thhalv10003647m.g Thhalv10021220m.g Thhalv10015461m.g Thhalv10024394m.g Thhalv10019987m.g Thhalv10024402m.g Thhalv10004340m.g Thhalv10015577m.g Thhalv10007073m.g
Thhalv10020405m.g Thhalv10023272m.g Thhalv10000064m.g Thhalv10014588m.g Thhalv10012547m.g Thhalv10015909m.g Thhalv10010015m.g Thhalv10012416m.g Thhalv10008417m.g Thhalv10004975m.g Thhalv10021039m.g Thhalv10018253m.g Thhalv10024628m.g Thhalv10000120m.g Thhalv10005960m.g Thhalv10002440m.g Thhalv10018021m.g Thhalv10014439m.g Thhalv10020559m.g Thhalv10017763m.g Thhalv10004636m.g Thhalv10021931m.g Thhalv10021887m.g Thhalv10017508m.g Thhalv10009966m.g
Thhalv10025075m.g Thhalv10007217m.g Thhalv10021373m.g Thhalv10023141m.g Thhalv10023507m.g Thhalv10019277m.g Thhalv10028436m.g Thhalv10003753m.g Thhalv10026538m.g Thhalv10020092m.g Thhalv10016908m.g Thhalv10003869m.g Thhalv10014640m.g Thhalv10006504m.g Thhalv10020220m.g Thhalv10006327m.g Thhalv10012033m.g Thhalv10001937m.g Thhalv10019625m.g Thhalv10005276m.g Thhalv10002434m.g Thhalv10015110m.g Thhalv10020467m.g Thhalv10018034m.g Thhalv10012942m.g
Thhalv10009159m.g Thhalv10011439m.g Thhalv10005610m.g Thhalv10017014m.g Thhalv10004188m.g Thhalv10026036m.g Thhalv10003866m.g Thhalv10007261m.g Thhalv10000754m.g Thhalv10018635m.g Thhalv10014755m.g Thhalv10029212m.g Thhalv10021259m.g Thhalv10002832m.g Thhalv10018711m.g Thhalv10010283m.g Thhalv10023617m.g Thhalv10000838m.g Thhalv10020894m.g Thhalv10000637m.g Thhalv10020980m.g Thhalv10007952m.g Thhalv10029025m.g Thhalv10021446m.g Thhalv10017503m.g
Thhalv10024413m.g Thhalv10012428m.g Thhalv10007982m.g Thhalv10007745m.g Thhalv10003706m.g Thhalv10022555m.g Thhalv10003791m.g Thhalv10013798m.g Thhalv10011509m.g Thhalv10002843m.g Thhalv10023083m.g Thhalv10004200m.g Thhalv10020073m.g Thhalv10004491m.g Thhalv10018483m.g Thhalv10005999m.g Thhalv10013334m.g Thhalv10002010m.g Thhalv10011301m.g Thhalv10021072m.g Thhalv10027262m.g Thhalv10017364m.g Thhalv10004130m.g Thhalv10024425m.g Thhalv10006963m.g
Thhalv10001838m.g Thhalv10019154m.g Thhalv10007907m.g Thhalv10012955m.g Thhalv10010715m.g Thhalv10025966m.g Thhalv10022572m.g Thhalv10006738m.g Thhalv10024215m.g Thhalv10027020m.g Thhalv10007707m.g Thhalv10021419m.g Thhalv10025847m.g Thhalv10000730m.g Thhalv10024591m.g Thhalv10005606m.g Thhalv10020355m.g Thhalv10015040m.g Thhalv10027596m.g Thhalv10000949m.g Thhalv10003793m.g Thhalv10009773m.g Thhalv10011678m.g Thhalv10003773m.g Thhalv10023619m.g
Thhalv10005426m.g Thhalv10025826m.g Thhalv10009604m.g Thhalv10016662m.g Thhalv10028417m.g Thhalv10028369m.g Thhalv10026106m.g Thhalv10021516m.g Thhalv10010225m.g Thhalv10017059m.g Thhalv10010460m.g Thhalv10025276m.g Thhalv10012592m.g Thhalv10018467m.g Thhalv10024938m.g Thhalv10027504m.g Thhalv10017475m.g Thhalv10010982m.g Thhalv10016264m.g Thhalv10016362m.g Thhalv10006638m.g Thhalv10013112m.g Thhalv10024708m.g Thhalv10019862m.g Thhalv10008791m.g
Thhalv10001849m.g Thhalv10011480m.g Thhalv10028937m.g Thhalv10029052m.g Thhalv10014150m.g Thhalv10021215m.g Thhalv10012768m.g Thhalv10012809m.g Thhalv10026095m.g Thhalv10024359m.g Thhalv10000167m.g Thhalv10013404m.g Thhalv10022575m.g Thhalv10020597m.g Thhalv10019230m.g Thhalv10010414m.g Thhalv10027581m.g Thhalv10007614m.g Thhalv10018062m.g Thhalv10001117m.g Thhalv10008576m.g Thhalv10011156m.g Thhalv10020243m.g Thhalv10004024m.g Thhalv10008134m.g
Thhalv10008888m.g Thhalv10014006m.g Thhalv10014944m.g Thhalv10025747m.g Thhalv10020178m.g Thhalv10027375m.g Thhalv10005971m.g Thhalv10018541m.g Thhalv10001773m.g Thhalv10022058m.g Thhalv10020224m.g Thhalv10027135m.g Thhalv10022316m.g Thhalv10022645m.g Thhalv10006440m.g Thhalv10014531m.g Thhalv10009682m.g Thhalv10024792m.g Thhalv10020503m.g Thhalv10018756m.g Thhalv10007360m.g Thhalv10013668m.g Thhalv10021877m.g Thhalv10008323m.g Thhalv10010446m.g
Thhalv10004981m.g Thhalv10012609m.g Thhalv10026558m.g Thhalv10021175m.g Thhalv10014088m.g Thhalv10011467m.g Thhalv10025775m.g Thhalv10011634m.g Thhalv10000728m.g Thhalv10003629m.g Thhalv10004333m.g Thhalv10011335m.g Thhalv10021529m.g Thhalv10023251m.g Thhalv10017089m.g Thhalv10002675m.g Thhalv10012866m.g Thhalv10019411m.g Thhalv10003853m.g Thhalv10017574m.g Thhalv10023493m.g Thhalv10014310m.g Thhalv10016179m.g Thhalv10004409m.g Thhalv10017559m.g
Thhalv10012251m.g Thhalv10020803m.g Thhalv10017305m.g Thhalv10025588m.g Thhalv10007076m.g Thhalv10018722m.g Thhalv10022776m.g Thhalv10025513m.g Thhalv10024189m.g Thhalv10006389m.g Thhalv10026461m.g Thhalv10014980m.g Thhalv10021920m.g Thhalv10028301m.g Thhalv10013022m.g Thhalv10003749m.g Thhalv10021004m.g Thhalv10000943m.g Thhalv10003905m.g Thhalv10000739m.g Thhalv10003965m.g Thhalv10002083m.g Thhalv10017695m.g Thhalv10006472m.g Thhalv10022370m.g
Thhalv10020901m.g Thhalv10010349m.g Thhalv10016719m.g Thhalv10013569m.g Thhalv10009358m.g Thhalv10017882m.g Thhalv10016143m.g Thhalv10010228m.g Thhalv10014227m.g Thhalv10004388m.g Thhalv10013842m.g Thhalv10003632m.g Thhalv10007278m.g Thhalv10005716m.g Thhalv10020860m.g Thhalv10006798m.g Thhalv10023416m.g Thhalv10020342m.g

Targets with a motif in a conserved element (1149):
Thhalv10000030m.g, Thhalv10000050m.g, Thhalv10000058m.g, Thhalv10000090m.g, Thhalv10000112m.g, Thhalv10000137m.g, Thhalv10000194m.g, Thhalv10000221m.g, Thhalv10000270m.g, Thhalv10000276m.g, Thhalv10000278m.g, Thhalv10000280m.g, Thhalv10000326m.g, Thhalv10000365m.g, Thhalv10000391m.g, Thhalv10000407m.g, Thhalv10000418m.g, Thhalv10000464m.g, Thhalv10000568m.g, Thhalv10000573m.g, Thhalv10000654m.g, Thhalv10000725m.g, Thhalv10000726m.g, Thhalv10000795m.g, Thhalv10000909m.g,
Thhalv10000923m.g, Thhalv10001040m.g, Thhalv10001106m.g, Thhalv10001175m.g, Thhalv10001277m.g, Thhalv10001283m.g, Thhalv10001294m.g, Thhalv10001302m.g, Thhalv10001303m.g, Thhalv10001359m.g, Thhalv10001380m.g, Thhalv10001393m.g, Thhalv10001421m.g, Thhalv10001455m.g, Thhalv10001456m.g, Thhalv10001457m.g, Thhalv10001491m.g, Thhalv10001495m.g, Thhalv10001498m.g, Thhalv10001527m.g, Thhalv10001534m.g, Thhalv10001559m.g, Thhalv10001599m.g, Thhalv10001611m.g, Thhalv10001641m.g,
Thhalv10001642m.g, Thhalv10001643m.g, Thhalv10001659m.g, Thhalv10001716m.g, Thhalv10001730m.g, Thhalv10001733m.g, Thhalv10001749m.g, Thhalv10001750m.g, Thhalv10001774m.g, Thhalv10001807m.g, Thhalv10001895m.g, Thhalv10001927m.g, Thhalv10001946m.g, Thhalv10001971m.g, Thhalv10002001m.g, Thhalv10002026m.g, Thhalv10002067m.g, Thhalv10002108m.g, Thhalv10002121m.g, Thhalv10002172m.g, Thhalv10002328m.g, Thhalv10002382m.g, Thhalv10002400m.g, Thhalv10002403m.g, Thhalv10002445m.g,
Thhalv10002446m.g, Thhalv10002454m.g, Thhalv10002455m.g, Thhalv10002477m.g, Thhalv10002490m.g, Thhalv10002492m.g, Thhalv10002494m.g, Thhalv10002520m.g, Thhalv10002541m.g, Thhalv10002543m.g, Thhalv10002555m.g, Thhalv10002559m.g, Thhalv10002573m.g, Thhalv10002577m.g, Thhalv10002589m.g, Thhalv10002594m.g, Thhalv10002595m.g, Thhalv10002612m.g, Thhalv10002616m.g, Thhalv10002635m.g, Thhalv10002672m.g, Thhalv10002707m.g, Thhalv10002719m.g, Thhalv10002727m.g, Thhalv10002777m.g,
Thhalv10002839m.g, Thhalv10002944m.g, Thhalv10003016m.g, Thhalv10003119m.g, Thhalv10003154m.g, Thhalv10003181m.g, Thhalv10003294m.g, Thhalv10003310m.g, Thhalv10003355m.g, Thhalv10003396m.g, Thhalv10003430m.g, Thhalv10003485m.g, Thhalv10003506m.g, Thhalv10003518m.g, Thhalv10003527m.g, Thhalv10003595m.g, Thhalv10003627m.g, Thhalv10003673m.g, Thhalv10003682m.g, Thhalv10003691m.g, Thhalv10003711m.g, Thhalv10003718m.g, Thhalv10003728m.g, Thhalv10003756m.g, Thhalv10003765m.g,
Thhalv10003779m.g, Thhalv10003780m.g, Thhalv10003796m.g, Thhalv10003838m.g, Thhalv10003847m.g, Thhalv10003852m.g, Thhalv10003863m.g, Thhalv10003891m.g, Thhalv10003926m.g, Thhalv10003943m.g, Thhalv10003967m.g, Thhalv10003995m.g, Thhalv10004006m.g, Thhalv10004012m.g, Thhalv10004053m.g, Thhalv10004076m.g, Thhalv10004120m.g, Thhalv10004137m.g, Thhalv10004147m.g, Thhalv10004197m.g, Thhalv10004205m.g, Thhalv10004211m.g, Thhalv10004213m.g, Thhalv10004220m.g, Thhalv10004256m.g,
Thhalv10004260m.g, Thhalv10004269m.g, Thhalv10004273m.g, Thhalv10004282m.g, Thhalv10004293m.g, Thhalv10004336m.g, Thhalv10004341m.g, Thhalv10004358m.g, Thhalv10004404m.g, Thhalv10004442m.g, Thhalv10004469m.g, Thhalv10004486m.g, Thhalv10004489m.g, Thhalv10004496m.g, Thhalv10004522m.g, Thhalv10004534m.g, Thhalv10004545m.g, Thhalv10004575m.g, Thhalv10004582m.g, Thhalv10004604m.g, Thhalv10004631m.g, Thhalv10004640m.g, Thhalv10004663m.g, Thhalv10004678m.g, Thhalv10004693m.g,
Thhalv10004703m.g, Thhalv10004723m.g, Thhalv10004757m.g, Thhalv10004765m.g, Thhalv10004788m.g, Thhalv10004791m.g, Thhalv10004793m.g, Thhalv10004811m.g, Thhalv10004830m.g, Thhalv10004844m.g, Thhalv10004850m.g, Thhalv10004852m.g, Thhalv10004913m.g, Thhalv10004944m.g, Thhalv10004956m.g, Thhalv10004971m.g, Thhalv10004988m.g, Thhalv10004993m.g, Thhalv10004994m.g, Thhalv10005027m.g, Thhalv10005042m.g, Thhalv10005054m.g, Thhalv10005114m.g, Thhalv10005135m.g, Thhalv10005184m.g,
Thhalv10005186m.g, Thhalv10005217m.g, Thhalv10005240m.g, Thhalv10005256m.g, Thhalv10005280m.g, Thhalv10005298m.g, Thhalv10005325m.g, Thhalv10005368m.g, Thhalv10005369m.g, Thhalv10005376m.g, Thhalv10005407m.g, Thhalv10005448m.g, Thhalv10005495m.g, Thhalv10005538m.g, Thhalv10005573m.g, Thhalv10005591m.g, Thhalv10005656m.g, Thhalv10005715m.g, Thhalv10005726m.g, Thhalv10005794m.g, Thhalv10005797m.g, Thhalv10005800m.g, Thhalv10005821m.g, Thhalv10005825m.g, Thhalv10005828m.g,
Thhalv10005831m.g, Thhalv10005955m.g, Thhalv10005963m.g, Thhalv10005969m.g, Thhalv10005992m.g, Thhalv10005998m.g, Thhalv10006006m.g, Thhalv10006009m.g, Thhalv10006048m.g, Thhalv10006080m.g, Thhalv10006083m.g, Thhalv10006088m.g, Thhalv10006098m.g, Thhalv10006150m.g, Thhalv10006160m.g, Thhalv10006173m.g, Thhalv10006183m.g, Thhalv10006216m.g, Thhalv10006258m.g, Thhalv10006323m.g, Thhalv10006375m.g, Thhalv10006410m.g, Thhalv10006480m.g, Thhalv10006482m.g, Thhalv10006496m.g,
Thhalv10006501m.g, Thhalv10006502m.g, Thhalv10006526m.g, Thhalv10006552m.g, Thhalv10006570m.g, Thhalv10006579m.g, Thhalv10006601m.g, Thhalv10006607m.g, Thhalv10006639m.g, Thhalv10006642m.g, Thhalv10006645m.g, Thhalv10006677m.g, Thhalv10006685m.g, Thhalv10006692m.g, Thhalv10006695m.g, Thhalv10006702m.g, Thhalv10006725m.g, Thhalv10006730m.g, Thhalv10006736m.g, Thhalv10006753m.g, Thhalv10006858m.g, Thhalv10006864m.g, Thhalv10006867m.g, Thhalv10006889m.g, Thhalv10006936m.g,
Thhalv10006944m.g, Thhalv10006946m.g, Thhalv10006947m.g, Thhalv10006958m.g, Thhalv10006994m.g, Thhalv10007025m.g, Thhalv10007031m.g, Thhalv10007060m.g, Thhalv10007063m.g, Thhalv10007083m.g, Thhalv10007089m.g, Thhalv10007127m.g, Thhalv10007149m.g, Thhalv10007160m.g, Thhalv10007183m.g, Thhalv10007186m.g, Thhalv10007187m.g, Thhalv10007188m.g, Thhalv10007200m.g, Thhalv10007219m.g, Thhalv10007232m.g, Thhalv10007273m.g, Thhalv10007294m.g, Thhalv10007296m.g, Thhalv10007311m.g,
Thhalv10007315m.g, Thhalv10007328m.g, Thhalv10007383m.g, Thhalv10007389m.g, Thhalv10007475m.g, Thhalv10007494m.g, Thhalv10007504m.g, Thhalv10007540m.g, Thhalv10007552m.g, Thhalv10007573m.g, Thhalv10007575m.g, Thhalv10007576m.g, Thhalv10007602m.g, Thhalv10007637m.g, Thhalv10007716m.g, Thhalv10007725m.g, Thhalv10007808m.g, Thhalv10007826m.g, Thhalv10007861m.g, Thhalv10007930m.g, Thhalv10007966m.g, Thhalv10008043m.g, Thhalv10008051m.g, Thhalv10008053m.g, Thhalv10008121m.g,
Thhalv10008133m.g, Thhalv10008166m.g, Thhalv10008183m.g, Thhalv10008194m.g, Thhalv10008226m.g, Thhalv10008262m.g, Thhalv10008278m.g, Thhalv10008298m.g, Thhalv10008321m.g, Thhalv10008352m.g, Thhalv10008404m.g, Thhalv10008437m.g, Thhalv10008462m.g, Thhalv10008472m.g, Thhalv10008478m.g, Thhalv10008484m.g, Thhalv10008513m.g, Thhalv10008520m.g, Thhalv10008542m.g, Thhalv10008549m.g, Thhalv10008579m.g, Thhalv10008650m.g, Thhalv10008658m.g, Thhalv10008660m.g, Thhalv10008668m.g
